Pathway: Glutathione metabolism - Rugosibacter aromaticivorans
KEGG pathway rbu00480
Organism: Rugosibacter aromaticivorans (Prokaryotes > Bacteria > Betaproteobacteria > Rugosibacter)
Genes are placed on KEGG's reference pathway by orthology. The organism may not use every step.
Class: Metabolism > Metabolism of other amino acids

Glutathione biosynthesis, glutamate => glutathione (module M00118, complete in this genome):
(1) L-Glutamate => gamma-L-Glutamyl-L-cysteine. ATP + L-Glutamate + L-Cysteine <=> ADP + Orthophosphate + gamma-L-Glutamyl-L-cysteine (R00894, EC 6.3.2.2). Catalysed by glutamate---cysteine ligase: PG1C_10715; glutamate---cysteine ligase / carboxylate-amine ligase: PG1C_02490.
(2) gamma-L-Glutamyl-L-cysteine => Glutathione. ATP + gamma-L-Glutamyl-L-cysteine + Glycine <=> ADP + Orthophosphate + Glutathione (R00497, EC 6.3.2.3). Catalysed by glutathione synthase: PG1C_10710.

Further reactions:
Glutathione => Glutathione disulfide. Hydrogen peroxide + 2 Glutathione <=> Glutathione disulfide + 2 H2O (R00274, EC 1.11.1.9). Catalysed by glutathione peroxidase: PG1C_00285.
Glutathione => Cys-Gly + L-Glutamate. Glutathione + H2O <=> Cys-Gly + L-Glutamate (R00494, EC 3.4.19.13). Catalysed by gamma-glutamyltranspeptidase / glutathione hydrolase: ggt (PG1C_06660).
Cys-Gly => Glycine + L-Cysteine. Cys-Gly + H2O <=> L-Cysteine + Glycine (R00899, EC 3.4.11.1). Catalysed by leucyl aminopeptidase: PG1C_03720, PG1C_06010.
Glutathione + L-Amino acid => (5-L-Glutamyl)-L-amino acid + Cys-Gly. Glutathione + L-Amino acid <=> Cys-Gly + (5-L-Glutamyl)-L-amino acid (R01262, EC 2.3.2.2). Catalysed by gamma-glutamyltranspeptidase / glutathione hydrolase: ggt.
RX + Glutathione => R-S-Glutathione. RX + Glutathione <=> Halide + R-S-Glutathione (R03522, EC 2.5.1.18). Catalysed by glutathione S-transferase: PG1C_01650, PG1C_02400, PG1C_06930, PG1C_11870.
R-S-Glutathione => R-S-Cysteinylglycine + L-Glutamate. R-S-Glutathione + H2O <=> R-S-Cysteinylglycine + L-Glutamate (R03916, EC 2.3.2.2). Catalysed by gamma-glutamyltranspeptidase / glutathione hydrolase: ggt.
R-S-Cysteinylglycine => S-Substituted L-cysteine + Glycine. R-S-Cysteinylglycine + H2O <=> S-Substituted L-cysteine + Glycine (R04951, EC 3.4.11.1). Catalysed by leucyl aminopeptidase: PG1C_03720, PG1C_06010.
NADP+ => NADPH. Isocitrate + NADP+ <=> 2-Oxoglutarate + CO2 + NADPH + H+ (R00267, EC 1.1.1.42). Catalysed by isocitrate dehydrogenase: PG1C_03900.
NADP+ => NADPH. 6-Phospho-D-gluconate + NADP+ <=> D-Ribulose 5-phosphate + CO2 + NADPH + H+ (R01528, EC 1.1.1.44). Catalysed by 6-phosphogluconate dehydrogenase: PG1C_13850.
NADP+ => NADPH. beta-D-Glucose 6-phosphate + NADP+ <=> D-Glucono-1,5-lactone 6-phosphate + NADPH + H+ (R02736, EC 1.1.1.363, 1.1.1.49). Catalysed by glucose-6-phosphate 1-dehydrogenase: PG1C_13880.
Putrescine => Spermidine. S-Adenosylmethioninamine + Putrescine <=> 5'-Methylthioadenosine + Spermidine (R01920, EC 2.5.1.16). Catalysed by spermidine synthase: PG1C_01340, PG1C_11615.
Cadaverine => Aminopropylcadaverine. S-Adenosylmethioninamine + Cadaverine <=> 5'-Methylthioadenosine + Aminopropylcadaverine (R08359, EC 2.5.1.16). Catalysed by spermidine synthase: PG1C_01340, PG1C_11615.

Modules complete in this genome:
Glutathione biosynthesis, glutamate => glutathione (M00118)
